Pathway: ABC transporters - Pyramidobacter sp. YE332
KEGG pathway pyy02010
Organism: Pyramidobacter sp. YE332 (Prokaryotes > Bacteria > Synergistota > Pyramidobacter)
Genes are placed on KEGG's reference pathway by orthology. The organism may not use every step.
Class: Environmental Information Processing > Membrane transport

## Interactions and regulation (reference wiring, genes placed by orthology)
Orthophosphate is linked to the complex of pstB/RAH42_03200 [pstB] + pstA/RAH42_03205 [pstA] + pstC/RAH42_03210 [pstC] + RAH42_03215 [pstS]/RAH42_08335 [pstS] (relation type not given).
Nitrate/Nitrite/Cyanate is linked to RAH42_00355 [nrtD] (relation type not given).
L-Glutamine is linked to the complex of RAH42_09405 [glnQ] + RAH42_04350 [glnH] (relation type not given).
Lipopolysaccharide is linked to the complex of RAH42_07140 [wzt] + RAH42_02970 [wzm]/RAH42_07135 [wzm] (relation type not given).
Teichoic acid is linked to RAH42_02975 [tagH] (relation type not given).
Alkanesulfonate is linked to the complex of RAH42_00675 [ssuC]/RAH42_01510 [ssuC] + RAH42_00350 [ssuA] group (RAH42_00350 [ssuA], RAH42_00690 [ssuA], RAH42_00700 [ssuA], RAH42_01530 [ssuA], RAH42_05895 [ssuA]) (relation type not given).
L-Arginine is linked to RAH42_01065 [artJ]/RAH42_11690 [artJ] (relation type not given).
Fe3+ is linked to the complex of RAH42_00935 [afuC] group (RAH42_00935 [afuC], RAH42_00945 [afuC], RAH42_01250 [afuC], RAH42_01665 [afuC], RAH42_05910 [afuC], RAH42_12425 [afuC]) + RAH42_00940 [afuB] group (RAH42_00940 [afuB], RAH42_01255 [afuB], RAH42_01670 [afuB], RAH42_05905 [afuB], RAH42_12430 [afuB]) + RAH42_00195 [afuA] group (RAH42_00195 [afuA], RAH42_00950 [afuA], RAH42_01260 [afuA], RAH42_01675 [afuA], RAH42_05900 [afuA], RAH42_12435 [afuA]) (relation type not given).
L-Cystine is linked to RAH42_10905 [tcyA]/RAH42_12350 [tcyA] (relation type not given).
L-Arginine/L-Lysine/L-Histidine is linked to the complex of RAH42_03075 [artP]/RAH42_06185 [artP] + RAH42_04355 [artQ]/RAH42_09400 [artQ] + RAH42_04360 [artR] (relation type not given).
S-Methyl-L-cysteine is linked to the complex of RAH42_03375 [yxeO]/RAH42_10895 [yxeO]/RAH42_12340 [yxeO] + RAH42_03370 [yxeN]/RAH42_10900 [yxeN]/RAH42_12345 [yxeN] + RAH42_03355 [yxeM] group (RAH42_03355 [yxeM], RAH42_03360 [yxeM], RAH42_03365 [yxeM], RAH42_10370 [yxeM]) (relation type not given).
Lipopolysaccharide is linked to the complex of lptB + lptG (relation type not given).
Betaine/Choline/L-Proline is linked to the complex of RAH42_04700 [proV] + RAH42_04695 [proW] + RAH42_04690 [proX] (relation type not given).
L-Valine/L-Leucine/L-Isoleucine is linked to the complex of RAH42_01955 [livF]/RAH42_02030 [livF]/RAH42_12710 [livF] + RAH42_01960 [livG]/RAH42_02025 [livG]/RAH42_12715 [livG] + RAH42_01965 [livM]/RAH42_02020 [livM]/RAH42_12720 [livM] + RAH42_01970 [livH]/RAH42_02015 [livH]/RAH42_12725 [livH] + RAH42_01975 [livK]/RAH42_02010 [livK]/RAH42_12730 [livK] (relation type not given).
D-Methionine is linked to the complex of RAH42_01225 [metN] + RAH42_01230 [metI] + RAH42_01235 [metQ] (relation type not given).
Oligopeptide is linked to the complex of RAH42_09755 [oppF] + RAH42_09750 [oppD] + RAH42_09745 [oppC] + RAH42_09740 [oppB] + RAH42_09760 [oppA] (relation type not given).
Glutathione is linked to the complex of RAH42_09775 [gsiD] + RAH42_00510 [gsiB] (relation type not given).
Fe(III)dicitrate is linked to RAH42_10475 [fecE] (relation type not given).
Adenosine/Inosine/Uridine is linked to RAH42_01195 [bmpA] (relation type not given).
Zinc cation is linked to the complex of RAH42_10085 [znuC]/RAH42_11665 [znuC] + RAH42_10090 [znuB]/RAH42_11660 [znuB] + RAH42_10080 [znuA]/RAH42_11670 [znuA] (relation type not given).
AI-2/D-Ribose/D-Xylose is linked to the complex of RAH42_02930 [rbsC] + RAH42_02940 [rbsB] (relation type not given).
Cobalt ion is linked to the complex of RAH42_11350 [cbiQ] + cbiM + RAH42_11355 [cbiO] (relation type not given).
Nickel is linked to the complex of RAH42_11350 [cbiQ] + cbiM + RAH42_11355 [cbiO] + RAH42_09905 [cbiK]/RAH42_11335 [cbiK] (relation type not given).
Biotin is linked to RAH42_11300 [bioY] (relation type not given).
D-Allose is linked to RAH42_02935 [alsB] (relation type not given).
Biotin is linked to the complex of RAH42_04200 [ecfT] + RAH42_04190 [ecfA1] + RAH42_11300 [bioY] + RAH42_04195 [ecfA2] (relation type not given).

## Genes
RAH42_00355: ABC transporter ATP-binding protein [K15579]
RAH42_00350: ABC transporter substrate-binding protein [K15553]
RAH42_00690: ABC transporter substrate-binding protein [K15553]
RAH42_00700: ABC transporter substrate-binding protein [K15553]
RAH42_01530: NrtA/SsuA/CpmA family ABC transporter substrate-binding protein [K15553]
RAH42_05895: NrtA/SsuA/CpmA family ABC transporter substrate-binding protein [K15553]
RAH42_00675: ABC transporter permease subunit [K15554]
RAH42_01510: ABC transporter permease [K15554]
RAH42_00195: ABC transporter substrate-binding protein [K02012]
RAH42_00950: ABC transporter substrate-binding protein [K02012]
RAH42_01260: ABC transporter substrate-binding protein [K02012]
RAH42_01675: ABC transporter substrate-binding protein [K02012]
RAH42_05900: ABC transporter substrate-binding protein [K02012]
RAH42_12435: ABC transporter substrate-binding protein [K02012]
RAH42_00940: iron ABC transporter permease [K02011]
RAH42_01255: iron ABC transporter permease [K02011]
RAH42_01670: iron ABC transporter permease [K02011]
RAH42_05905: iron ABC transporter permease [K02011]
RAH42_12430: iron ABC transporter permease [K02011]
RAH42_00935: ABC transporter ATP-binding protein [K02010; EC 7.2.2.7]
RAH42_00945: ABC transporter ATP-binding protein [K02010; EC 7.2.2.7]
RAH42_01250: ABC transporter ATP-binding protein [K02010; EC 7.2.2.7]
RAH42_01665: ABC transporter ATP-binding protein [K02010; EC 7.2.2.7]
RAH42_05910: ABC transporter ATP-binding protein [K02010; EC 7.2.2.7]
RAH42_12425: ABC transporter ATP-binding protein [K02010; EC 7.2.2.7]
RAH42_04690: ABC transporter substrate-binding protein [K02002]
RAH42_04695: ABC transporter permease subunit [K02001]
RAH42_04700: glycine betaine/L-proline ABC transporter ATP-binding protein [K02000; EC 7.6.2.9]
RAH42_01195: BMP family ABC transporter substrate-binding protein [K07335]
RAH42_02940: sugar ABC transporter substrate-binding protein [K10439]
RAH42_02930: ABC transporter permease [K10440]
RAH42_02935: substrate-binding domain-containing protein [K10549]
RAH42_03215: phosphate ABC transporter substrate-binding protein [K02040]
RAH42_08335: substrate-binding domain-containing protein [K02040]
RAH42_03210: ABC transporter permease subunit [K02037]
pstC (RAH42_08340): phosphate ABC transporter permease subunit PstC [K02037]
RAH42_03205: ABC transporter permease subunit [K02038]
pstA (RAH42_08345): phosphate ABC transporter permease PstA [K02038]
RAH42_03200: phosphate ABC transporter ATP-binding protein [K02036; EC 7.3.2.1]
pstB (RAH42_08350): phosphate ABC transporter ATP-binding protein PstB [K02036; EC 7.3.2.1]
RAH42_04350: transporter substrate-binding domain-containing protein [K10036]
RAH42_09405: amino acid ABC transporter ATP-binding protein [K10038; EC 7.4.2.1]
RAH42_01065: transporter substrate-binding domain-containing protein [K09996]
RAH42_11690: transporter substrate-binding domain-containing protein [K09996]
RAH42_10905: transporter substrate-binding domain-containing protein [K02424]
RAH42_12350: transporter substrate-binding domain-containing protein [K02424]
RAH42_03355: transporter substrate-binding domain-containing protein [K16961]
RAH42_03360: transporter substrate-binding domain-containing protein [K16961]
RAH42_03365: transporter substrate-binding domain-containing protein [K16961]
RAH42_10370: ABC transporter substrate-binding protein/permease [K16961]
RAH42_03370: amino acid ABC transporter permease [K16962]
RAH42_10900: amino acid ABC transporter permease [K16962]
RAH42_12345: amino acid ABC transporter permease [K16962]
RAH42_03375: amino acid ABC transporter ATP-binding protein [K16963]
RAH42_10895: amino acid ABC transporter ATP-binding protein [K16963]
RAH42_12340: amino acid ABC transporter ATP-binding protein [K16963]
RAH42_03075: transporter substrate-binding domain-containing protein [K23059]
RAH42_06185: transporter substrate-binding domain-containing protein [K23059]
RAH42_04355: amino acid ABC transporter permease [K17077]
RAH42_09400: amino acid ABC transporter permease [K17077]
RAH42_04360: amino acid ABC transporter ATP-binding protein [K23060; EC 7.4.2.1]
RAH42_01975: ABC transporter substrate-binding protein [K01999]
RAH42_02010: ABC transporter substrate-binding protein [K01999]
RAH42_12730: ABC transporter substrate-binding protein [K01999]
RAH42_01970: branched-chain amino acid ABC transporter permease [K01997]
RAH42_02015: branched-chain amino acid ABC transporter permease [K01997]
RAH42_12725: branched-chain amino acid ABC transporter permease [K01997]
RAH42_01965: branched-chain amino acid ABC transporter permease [K01998]
RAH42_02020: branched-chain amino acid ABC transporter permease [K01998]
RAH42_12720: branched-chain amino acid ABC transporter permease [K01998]
RAH42_01960: ABC transporter ATP-binding protein [K01995]
RAH42_02025: ABC transporter ATP-binding protein [K01995]
RAH42_12715: ABC transporter ATP-binding protein [K01995]
RAH42_01955: ABC transporter ATP-binding protein [K01996]
RAH42_02030: ABC transporter ATP-binding protein [K01996]
RAH42_12710: ABC transporter ATP-binding protein [K01996]
RAH42_01235: MetQ/NlpA family ABC transporter substrate-binding protein [K02073]
RAH42_01230: methionine ABC transporter permease [K02072]
RAH42_01225: ATP-binding cassette domain-containing protein [K02071]
RAH42_09760: peptide ABC transporter substrate-binding protein [K15580]
RAH42_09740: ABC transporter permease [K15581]
RAH42_09745: ABC transporter permease [K15582]
RAH42_09750: ABC transporter ATP-binding protein [K15583]
RAH42_09755: ATP-binding cassette domain-containing protein [K10823]
RAH42_00510: ABC transporter substrate-binding protein [K13889]
RAH42_09775: ABC transporter permease [K13891]
RAH42_10475: ABC transporter ATP-binding protein [K23184; EC 7.2.2.18]
RAH42_10080: metal ABC transporter substrate-binding protein [K09815]
RAH42_11670: metal ABC transporter substrate-binding protein [K09815]
RAH42_10090: metal ABC transporter permease [K09816]
RAH42_11660: metal ABC transporter permease [K09816]
RAH42_10085: ABC transporter ATP-binding protein [K09817; EC 7.2.2.20]
RAH42_11665: metal ABC transporter ATP-binding protein [K09817; EC 7.2.2.20]
cbiM (RAH42_11345): cobalt transporter CbiM [K02007]
RAH42_11350: CbiQ family ECF transporter T component [K02008]
RAH42_11355: ABC transporter ATP-binding protein [K02006]
RAH42_09905: DUF4198 domain-containing protein [K10094]
RAH42_11335: DUF4198 domain-containing protein [K10094]
RAH42_11340: hypothetical protein [K16915]
RAH42_11300: biotin transporter BioY [K03523]
RAH42_04200: energy-coupling factor transporter transmembrane component T [K16785]
RAH42_04190: energy-coupling factor transporter ATPase [K16786; EC 7.-.-.-]
RAH42_04195: ATP-binding cassette domain-containing protein [K16787; EC 7.-.-.-]
RAH42_02970: ABC transporter permease [K09690]
RAH42_07135: ABC transporter permease [K09690]
RAH42_07140: ABC transporter ATP-binding protein [K09691; EC 7.5.2.14]
RAH42_02975: ABC transporter ATP-binding protein [K09693; EC 7.5.2.4]
lptG (RAH42_05575): LPS export ABC transporter permease LptG [K11720]
lptB (RAH42_10130): LPS export ABC transporter ATP-binding protein [K06861; EC 7.5.2.5]
RAH42_08645: permease-like cell division protein FtsX [K09811]
RAH42_08650: ATP-binding cassette domain-containing protein [K09812]
RAH42_00300: ABC transporter ATP-binding protein [K14698; EC 7.-.-.-]
RAH42_06695: ABC transporter ATP-binding protein [K14698; EC 7.-.-.-]
RAH42_00295: ABC transporter ATP-binding protein [K14699; EC 7.-.-.-]
RAH42_06700: ABC transporter ATP-binding protein [K14699; EC 7.-.-.-]
RAH42_05555: ABC transporter ATP-binding protein [K11085; EC 7.5.2.6]
